Organism: Phascolarctobacterium succinatutens YIT 12067. Proteins placed by automatic annotation (unreviewed entries).

Sub-pathway: (S)-dihydroorotate from bicarbonate
Step 1 of 3: carbamoyl-phosphate synthase (glutamine-hydrolyzing) (EC 6.3.5.5); glutaminase (EC 3.5.1.2). Genes: carA (HMPREF9443_00325, E8LBW2)
  hydrogencarbonate + L-glutamine + 2 ATP + H2O = carbamoyl phosphate + L-glutamate + 2 ADP + phosphate + 2 H(+) [RHEA:18633]
  L-glutamine + H2O = L-glutamate + NH4(+) [RHEA:15889]
Step 1 of 3: carbamoyl-phosphate synthase (glutamine-hydrolyzing) (EC 6.3.5.5); carbamoyl-phosphate synthase (ammonia) (EC 6.3.4.16). Genes: carB (HMPREF9443_00324, E8LBW1)
  hydrogencarbonate + L-glutamine + 2 ATP + H2O = carbamoyl phosphate + L-glutamate + 2 ADP + phosphate + 2 H(+) [RHEA:18633]
  hydrogencarbonate + NH4(+) + 2 ATP = carbamoyl phosphate + 2 ADP + phosphate + 2 H(+) [RHEA:18029]
Step 2 of 3: aspartate carbamoyltransferase (EC 2.1.3.2). Genes: pyrB (HMPREF9443_00327, E8LBW4)
  carbamoyl phosphate + L-aspartate = N-carbamoyl-L-aspartate + phosphate + H(+) [RHEA:20013]
Step 3 of 3: dihydroorotase (EC 3.5.2.3). Genes: pyrC (HMPREF9443_00326, E8LBW3)
  (S)-dihydroorotate + H2O = N-carbamoyl-L-aspartate + H(+) [RHEA:24296]

Sub-pathway: UMP from orotate
Step 1 of 2: orotate phosphoribosyltransferase (EC 2.4.2.10). Genes: pyrE (HMPREF9443_00320, E8LBV7)
  orotidine 5'-phosphate + diphosphate = orotate + 5-phospho-alpha-D-ribose 1-diphosphate [RHEA:10380]
Step 2 of 2: orotidine-5'-phosphate decarboxylase (EC 4.1.1.23). Genes: pyrF (HMPREF9443_00321, E8LBV8)
  orotidine 5'-phosphate + H(+) = UMP + CO2 [RHEA:11596]

Not placed at a step:
Member. Genes: pyrD (HMPREF9443_00322, E8LBV9)
  (S)-dihydroorotate + A = orotate + AH2 [RHEA:18073]
Other members. Genes: pyrK (HMPREF9443_00323, E8LBW0)

Pathway: UMP biosynthesis via de novo pathway (pyrimidine metabolism) in Phascolarctobacterium succinatutens YIT 12067.
